Organism: Homo sapiens
Modification: phosphorylation
Evidence: text mining, prediction, high-throughput screens or automatic expansion of pathway diagrams; not curated as such by hand; the effect may be indirect

Proteins and sites reported downstream:
- [this protein]: Ser433 [REACH; PMID 27082754]
- CDK2: Thr39 [RLIMS-P; PMID 29665367]
- CDK9: Ser175 [REACH; PMID 23658523]
- EZR: Tyr354 [REACH; PMID 23338238]
- LCK: Tyr394 [REACH; PMID 21176845]
- SAMHD1: Thr592 [REACH; PMID 27922067]
- STAT3: Tyr705 [REACH; PMID 32377533, 33369280]
- TLN1: Ser405 [Sparser; PMID 33410333]

Upstream protein: CD4
Protein name: T-cell surface glycoprotein CD4